A KEGG organism pathway
Organism: Atrimonas thermophila (Prokaryotes > Bacteria > Atribacterota > Atrimonas)
Genes are placed on KEGG's reference pathway by orthology. The organism may not use every step.

[Reaction sequence 1]
1) Acetyl-CoA <=> Acetyl phosphate. Acetyl-CoA + Orthophosphate <=> CoA + Acetyl phosphate (R00230, EC 2.3.1.8). Catalysed by phosphate acetyltransferase: pta (M15_08530).
2) Acetyl phosphate <=> Acetate. ATP + Acetate <=> ADP + Acetyl phosphate (R00315, EC 2.7.2.1). Catalysed by acetate kinase: M15_08520, M15_17750.

This pathway is Taurine and hypotaurine metabolism - Atrimonas thermophila.
KEGG pathway atho00430
Class: Metabolism > Metabolism of other amino acids

[Modules complete in this genome]
  Phosphate acetyltransferase-acetate kinase pathway, acetyl-CoA => acetate (M00579)
